S-adenosyl-L-methionine biosynthesis in Streptomyces liangshanensis

Class: Amino-acid biosynthesis. Proteins placed by automatic annotation (unreviewed entries).

Sub-pathway: S-adenosyl-L-methionine from L-methionine
Step 1 of 1: methionine adenosyltransferase (EC 2.5.1.6). Genes: metK (HA039_28880, A0A6G9H6D3)
  L-methionine + ATP + H2O = S-adenosyl-L-methionine + phosphate + diphosphate [RHEA:21080]
